Organism: Rattus norvegicus (translated from human by orthology)

Regulation collected from pathway and interaction resources:
Ephb1 (Ephrin type-B receptor 1) activates [this gene product] [REACH, RLIMS-P, SIGNOR, Sparser, iPTMnet; PMID 23181695]
Binding partners, no direction known: [this gene product] [DIP, HINT, IntAct; PMID 22153505]; Csnk1g1 [CA1, Cui2007, Wang; PMID 12040031]

Target: Caskin1
Identifier: A0A8J8XK13